Lelliottia_amnigena_S10_bc10_testmultiplegenomes (TheMEMOLab/SalmonMicrobialGenomeAtlas_SMGA): Propanoate metabolism
Organism: Lelliottia amnigena
6 reactions and 15 genes.

1. Acetoacetyl Coenzyme A:Acetate Coa-Transferase (AACOAT), EC 6.2.1.16
   Acetoacetate + ATP + CoA => Acetoacetyl-CoA + AMP + Diphosphate  (cytosol)
   Genes: Lelliottia_amnigena_S10_bc10__testmultiplegenomes.RAST.CDS.501 or Lelliottia_amnigena_S10_bc10__testmultiplegenomes.RAST.CDS.5042 or Lelliottia_amnigena_S10_bc10__testmultiplegenomes.RAST.CDS.500

2. Acylyl-CoA reductase (ACOAR)
   H+ + NADPH + acryloyl-CoA(4-) <=> NADP+ + Propanoyl-CoA  (cytosol)
   Genes: Lelliottia_amnigena_S10_bc10__testmultiplegenomes.RAST.CDS.2264

3. Phosphate acetyltransferase (PTA2), EC 2.3.1.222, 2.3.1.8
   phosphate + Propanoyl-CoA => CoA + Propanoyl phosphate  (cytosol)
   Genes: Lelliottia_amnigena_S10_bc10__testmultiplegenomes.RAST.CDS.1174

4. Propionate kinase (PPAKr), EC 2.7.2.15
   ADP + Propanoyl phosphate <=> ATP + Propionate  (cytosol)
   Genes: Lelliottia_amnigena_S10_bc10__testmultiplegenomes.RAST.CDS.2122 or Lelliottia_amnigena_S10_bc10__testmultiplegenomes.RAST.CDS.2121

5. 2-Methylisocitrate Dehydratase (MICITDr), EC 4.2.1.99
   (Z)-but-2-ene-1,2,3-tricarboxylate + H2O <=> (2S,3R)-3-hydroxybutane-1,2,3-tricarboxylate  (cytosol)
   Genes: Lelliottia_amnigena_S10_bc10__testmultiplegenomes.RAST.CDS.281 or Lelliottia_amnigena_S10_bc10__testmultiplegenomes.RAST.CDS.280 or Lelliottia_amnigena_S10_bc10__testmultiplegenomes.RAST.CDS.282 or Lelliottia_amnigena_S10_bc10__testmultiplegenomes.RAST.CDS.3657

6. 2-Oxobutanoate formate lyase (OBTFL), EC 2.3.1, 2.3.1.54
   2-Oxobutanoate + CoA => Formate + Propanoyl-CoA  (cytosol)
   Genes: (Lelliottia_amnigena_S10_bc10__testmultiplegenomes.RAST.CDS.4373 or Lelliottia_amnigena_S10_bc10__testmultiplegenomes.RAST.CDS.4489 or Lelliottia_amnigena_S10_bc10__testmultiplegenomes.RAST.CDS.4490 or Lelliottia_amnigena_S10_bc10__testmultiplegenomes.RAST.CDS.2120) or Lelliottia_amnigena_S10_bc10__testmultiplegenomes.RAST.CDS.2120